Acarbose and validamycin biosynthesis - Raineyella fluvialis
KEGG pathway rain00525
Organism: Raineyella fluvialis (Prokaryotes > Bacteria > Actinomycetota > Raineyella)
Derived from the reference map by orthology, which does not show that the pathway is active here.
Class: Metabolism > Biosynthesis of other secondary metabolites

Reactions:
D-Glucose 1-phosphate => dTDP-glucose. dTTP + D-Glucose 1-phosphate <=> Diphosphate + dTDP-glucose (R02328, EC 2.7.7.24). Catalysed by glucose-1-phosphate thymidylyltransferase: rfbA (Rai3103_09655), rfbA (Rai3103_06740).
dTDP-glucose => dTDP-4-oxo-6-deoxy-D-glucose. dTDP-glucose <=> dTDP-4-oxo-6-deoxy-D-glucose + H2O (R06513, EC 4.2.1.46). Catalysed by dTDP-glucose 4,6-dehydratase: rfbB (Rai3103_09635), rfbB (Rai3103_06750).

Compounds on the reference map, across all species:
D-Glucose 1-phosphate; dTDP-glucose; dTDP-4-amino-4,6-dideoxy-D-glucose; Acarbose; dTDP-4-oxo-6-deoxy-D-glucose; Validamycin A; 2-epi-5-epi-Valiolone; 2-epi-5-epi-Valiolone 7-phosphate; 5-epi-Valiolone 7-phosphate; 5-epi-Valiolone; 2-Keto-5-epi-valiolone; Valienone; Valienone 7-phosphate; Salbostatin; Cetoniacytone A; Validoxylamine A; alpha-D-Sedoheptulopyranose 7-phosphate; Acarbose 7IV-phosphate; 5-epi-Valiolol 7-phosphate; 1-epi-Valienol 7-phosphate; 1,7-Diphospho-1-epi-valienol; NDP-1-epi-valienol 7-phosphate; dTDP-acarviose-7-phosphate; 1-epi-Valienol 1-phosphate; NDP-1-epi-valienol; Salbostatin 6'-phosphate; Validamine 7-phosphate; Validone 7-phosphate; Validoxylamine A 7'-phosphate; 2-Amino-5-epi-valiolone; 2-Aminovalienone; Cetoniacytone B; Validamycin B; Valienol 1-phosphate; GDP-valienol; Valienol 7-phosphate

Related pathways:
Pentose phosphate pathway; Amino sugar and nucleotide sugar metabolism
